# Protein export - Streptomyces scabiei
KEGG pathway scb03060
Organism: Streptomyces scabiei (Prokaryotes > Bacteria > Actinomycetota > Streptomyces)
Projected from a reference pathway through KEGG orthologs, so not all of it need apply to this organism.
Class: Genetic Information Processing > Folding, sorting and degradation

The protein export is the active transport of proteins from the cytoplasm to the exterior of the cell, or to the periplasmic compartment in Gram-negative bacteria. The sec dependent pathway is the general protein export system that transports newly synthesized proteins into or across the cell membrane. The translocation channel is formed from a conserved trimeric membrane protein complex, called the Sec61/SecY complex. The twin-arginine translocation (Tat) pathway is another protein transport system that transports folded proteins in bacteria, archaea, and chloroplasts. Many Tat systems comprise three functionally different membrane proteins, TatA, TatB, and TatC, but TatA and TatE seem to have overlapping functions, with TatA having by far the more important role.

Genes:
- secY (SCAB_36741): preprotein translocase SecY subunit [K03076]
- secE (SCAB_37261): preprotein translocase SecE subunit [K03073]
- secG (SCAB_69731): protein-export membrane protein [K03075]
- secD (SCAB_74911): protein-export membrane protein [K03072]
- secF (SCAB_74921): protein-export membrane protein [K03074]
- SCAB_6041: putative SecDF protein-export membrane protein [K12257]
- SCAB_74901: putative secreted protein [K03210]
- SCAB_57191: putative membrane-protein-insertion protein [K03217]
- SCAB_45861: putative membrane protein [K03217]
- secA (SCAB_55371): preprotein translocase [K03070; EC 7.4.2.8]
- ffh (SCAB_26231): signal recognition particle protein [K03106; EC 3.6.5.4]
- ftsY (SCAB_26291): putative signal recognition particle receptor [K03110]
- SCAB_67531: putative ion transport ATPase [K01551; EC 7.3.2.7, 7.3.-.-]
- tatA (SCAB_73591): putative protein-translocation system component [K03116]
- SCAB_31121: conserved hypothetical protein [K03117]
- tatC (SCAB_73601): putative protein translocation system component [K03118]
- SCAB_26111: putative signal peptidase [K03100; EC 3.4.21.89]
- SCAB_26121: putative signal peptidase [K03100; EC 3.4.21.89]
- SCAB_26131: putative signal peptidase [K03100; EC 3.4.21.89]
- SCAB_26141: putative signal peptidase [K03100; EC 3.4.21.89]
- lspA (SCAB_68121): putative lipoprotein signal peptidase [K03101; EC 3.4.23.36]
